Organism: Daucus carota
Source: MapMan bin assignment (PLAZA 5.0)

Genes assigned to this bin (4):
DCAR_025202, DCAR_000632, DCAR_008363, DCAR_000627

MapMan bin: Protein homeostasis > ubiquitin-proteasome system > ubiquitin-fold protein conjugation > ubiquitin conjugation (ubiquitylation) > ubiquitin-ligase E3 activities > RING-domain E3 ligase activities > RING-H2-class ligase activities > ubiquitin protein ligase (BRH)
Identifier: 19.2.2.1.4.3.3.8
Parent bin: Protein homeostasis > ubiquitin-proteasome system > ubiquitin-fold protein conjugation > ubiquitin conjugation (ubiquitylation) > ubiquitin-ligase E3 activities > RING-domain E3 ligase activities > RING-H2-class ligase activities
